# RNA processing > ribonuclease activities > endoribonuclease (RNase Z)

Organism: Physcomitrium patens
Source: MapMan bin assignment (PLAZA 5.0)

Genes assigned to this bin (5):
- LOC112295729 (tRNase Z TRZ1)
- LOC112291594 (tRNase Z TRZ3, mitochondrial)
- Pp3c18_4746
- Pp3c18_4740
- LOC112295587 (uncharacterized LOC112295587)

Identifier: 16.6.1
Parent bin: RNA processing > ribonuclease activities
